Organism: Picosynechococcus sp. PCC 7002, genome GCF_000019485.1 (Cyanobacteriota); 6 of 10 orthologous groups of one pathway present.

- AcoB, Pyruvate/2-oxoglutarate/acetoin dehydrogenase complex, dehydrogenase (E1) component, beta subunit (COG0022; EC 1.2.4.1): SYNPCC7002_RS03275 (WP_012306284.1, 327 aa)
  N(6)-[(R)-lipoyl]-L-lysyl-[protein] + pyruvate + H(+) = N(6)-[(R)-S(8)-acetyldihydrolipoyl]-L-lysyl-[protein] + CO2
- AceF, Pyruvate/2-oxoglutarate dehydrogenase complex, dihydrolipoamide acyltransferase (E2) component (COG0508; EC 2.3.1.12): SYNPCC7002_RS00550 (WP_012305749.1, 436 aa)
  N(6)-[(R)-dihydrolipoyl]-L-lysyl-[protein] + acetyl-CoA = N(6)-[(R)-S(8)-acetyldihydrolipoyl]-L-lysyl-[protein] + CoA
- PorA, Pyruvate:ferredoxin oxidoreductase or related 2-oxoacid:ferredoxin oxidoreductase, alpha subunit (COG0674; EC 1.2.7.1): SYNPCC7002_RS07225 (WP_012307057.1, 1178 aa)
  2 oxidized [2Fe-2S]-[ferredoxin] + pyruvate + CoA = 2 reduced [2Fe-2S]-[ferredoxin] + acetyl-CoA + CO2 + H(+)
- PorB, Pyruvate:ferredoxin oxidoreductase or related 2-oxoacid:ferredoxin oxidoreductase, beta subunit (COG1013; EC 1.2.7.1): SYNPCC7002_RS07225 (WP_012307057.1, 1178 aa)
  2 oxidized [2Fe-2S]-[ferredoxin] + pyruvate + CoA = 2 reduced [2Fe-2S]-[ferredoxin] + acetyl-CoA + CO2 + H(+)
- PorG, Pyruvate:ferredoxin oxidoreductase or related 2-oxoacid:ferredoxin oxidoreductase, gamma subunit (COG1014; EC 1.2.7.1): SYNPCC7002_RS07225 (WP_012307057.1, 1178 aa)
  2 oxidized [2Fe-2S]-[ferredoxin] + pyruvate + CoA = 2 reduced [2Fe-2S]-[ferredoxin] + acetyl-CoA + CO2 + H(+)
- AcoA, TPP-dependent pyruvate or acetoin dehydrogenase subunit alpha (COG1071; EC 1.2.4.1): SYNPCC7002_RS01745 (WP_012305987.1, 343 aa)
  N(6)-[(R)-lipoyl]-L-lysyl-[protein] + pyruvate + H(+) = N(6)-[(R)-S(8)-acetyldihydrolipoyl]-L-lysyl-[protein] + CO2
Not found in this genome: PorD (COG1144), PflD (COG1882), AceE (COG2609), PDC1 (COG3961)

Pathway or system: Pyruvate oxidation.
